A KEGG organism pathway
Organism: Ruminococcus albus (Prokaryotes > Bacteria > Clostridia > Ruminococcus)
Genes are placed on KEGG's reference pathway by orthology. The organism may not use every step.
Only part of this genome's gene assignments is listed here.

Reactions
* Ubiquinone + NADH + H+ => Ubiquinol + NAD+. Ubiquinone + NADH + H+ + 4 H+ <=> Ubiquinol + NAD+ + 4 H+ (R11945, EC 7.1.1.2). Catalysed by NADH-quinone oxidoreductase subunit E: Rumal_2966.

Other genes on the map
* Rumal_2290: Polyphosphate kinase [K00937; EC 2.7.4.1]
* Rumal_0205: Inorganic diphosphatase [K01507; EC 3.6.1.1]
* Rumal_0295: ATP synthase F0, B subunit [K02109]
* Rumal_0296: ATP synthase F0, C subunit [K02110]
* Rumal_0293: ATP synthase F1, alpha subunit [K02111; EC 7.1.2.2, 7.2.2.1]
* Rumal_0291: ATP synthase F1, beta subunit [K02112; EC 7.1.2.2, 7.2.2.1]
* Rumal_3165: H+transporting two-sector ATPase alpha/beta subunit central region [K02117; EC 7.1.2.2, 7.2.2.1]
* Rumal_3168: V-type ATPase, D subunit [K02120]
* Rumal_3164: H+transporting two-sector ATPase E subunit [K02121]
* Rumal_3161: V-type ATPase 116 kDa subunit [K02123]

The pathway described above: Oxidative phosphorylation - Ruminococcus albus
KEGG pathway ral00190
Class: Metabolism > Energy metabolism

Modules complete in this genome
* F-type ATPase, prokaryotes and chloroplasts (M00157)
